NAD(+) biosynthesis in Cellulomonas soli

Class: Cofactor biosynthesis. Proteins placed by automatic annotation (unreviewed entries).

Sub-pathway: iminoaspartate from L-aspartate (oxidase route)
Step 1 of 1: L-aspartate oxidase (EC 1.4.3.16). Genes: nadB (CSO01_24800, A0A512PEY0)
  L-aspartate + O2 = iminosuccinate + H2O2 [RHEA:25876]

Sub-pathway: nicotinate D-ribonucleotide from nicotinate
Step 1 of 1: nicotinate phosphoribosyltransferase (EC 6.3.4.21). Genes: CSO01_10810 (A0A512PB22)
  5-phospho-alpha-D-ribose 1-diphosphate + nicotinate + ATP + H2O = nicotinate beta-D-ribonucleotide + ADP + phosphate + diphosphate [RHEA:36163]

Sub-pathway: quinolinate from iminoaspartate
Step 1 of 1: quinolinate synthase (EC 2.5.1.72). Genes: nadA (CSO01_06420, A0A512P9P3)
  iminosuccinate + dihydroxyacetone phosphate = quinolinate + phosphate + 2 H2O + H(+) [RHEA:25888]

Sub-pathway: nicotinate D-ribonucleotide from quinolinate
Step 1 of 1: nicotinate-nucleotide diphosphorylase (carboxylating) (EC 2.4.2.19). Genes: CSO01_24790 (A0A512PEX4)
  nicotinate beta-D-ribonucleotide + CO2 + diphosphate = quinolinate + 5-phospho-alpha-D-ribose 1-diphosphate + 2 H(+) [RHEA:12733]

Sub-pathway: deamido-NAD(+) from nicotinate D-ribonucleotide
Step 1 of 1: nicotinate-nucleotide adenylyltransferase (EC 2.7.7.18). Genes: nadD (CSO01_20040, A0A512PDJ9)
  nicotinate beta-D-ribonucleotide + ATP + H(+) = deamido-NAD(+) + diphosphate [RHEA:22860]

Sub-pathway: NAD(+) from deamido-NAD(+) (L-Gln route)
Step 1 of 1: NAD(+) synthase (glutamine-hydrolyzing) (EC 6.3.5.1). Genes: nadE (CSO01_06110, A0A512P9L9)
  deamido-NAD(+) + L-glutamine + ATP + H2O = L-glutamate + AMP + diphosphate + NAD(+) + H(+) [RHEA:24384]
